Organism: Punica granatum
Source: MapMan bin assignment (PLAZA 5.0)

Genes assigned to this bin (1):
- PGR083G0398

MapMan bin: Protein biosynthesis > organelle machinery > plastidial ribosome > small ribosomal subunit proteome > component psRPS20
Identifier: 17.7.2.2.20
Parent bin: Protein biosynthesis > organelle machinery > plastidial ribosome > small ribosomal subunit proteome
